Phylloquinone biosynthesis

Organism: Theobroma cacao
Source: Plant Reactome R-TCA-1119498; GO: phylloquinone biosynthetic process (GO:0042372)

Inferred computationally, by protein orthology, from the curated rice pathway; names of forms and residue numbers follow that pathway's proteins.

Parent pathway: Cofactor biosyntheses

Steps (the source gives no order):

Step 1: isochorismate synthase, plastid
Reaction: CRSM => isochorismate
Location: plastid stroma
Catalysed by: Homologues of isochorismate synthase 1 (LOC_OS09G19734.1), isochorismate synthase activity (EC 5.4.4.2)
Where:
  CRSM = chorismic acid
  isochorismate = isochorismic acid
  Homologues of isochorismate synthase 1 (LOC_OS09G19734.1) = any of TCM_013827, TCM_011800, TCM_018364

Step 2: 4-(2'-carboxyphenyl)-4-oxobutyryl-CoA->coenzyme A+1,4-dihydroxy-2-naphthoate
Reaction: 4-(2'-carboxyphenyl)-4-oxobutyryl-CoA [cytoplasm] => CoA-SH [plastid stroma] + 1,4-dihydroxy-2-naphthoate [plastid stroma]
Catalysed by: TCM_010397 [plastid stroma]
Where:
  CoA-SH = coenzyme A(4-)
  1,4-dihydroxy-2-naphthoate = 1,4-dihydroxy-2-naphthoic acid

Genes (4): TCM_010397, TCM_011800, TCM_013827, TCM_018364